# Glycine, serine and threonine metabolism - Tribolium castaneum (red flour beetle)
KEGG pathway tca00260
Organism: Tribolium castaneum (red flour beetle) (Eukaryotes > Animals > Insects > Coleoptera)
The steps and any description are KEGG's general ones. This genome's genes are matched to them by orthology.
Class: Metabolism > Amino acid metabolism

Serine is derived from 3-phospho-D-glycerate, an intermediate of glycolysis, and glycine is derived from serine. Threonine is an essential amino acid, which animals cannot synthesize. In bacteria and plants, threonine is derived from aspartate.

Serine biosynthesis, glycerate-3P => serine (module M00020, complete in this genome)
(1) 3-Phospho-D-glycerate <=> 3-Phosphonooxypyruvate. 3-Phospho-D-glycerate + NAD+ <=> 3-Phosphonooxypyruvate + NADH + H+ (R01513, EC 1.1.1.95). Catalysed by D-3-phosphoglycerate dehydrogenase / 2-oxoglutarate reductase: 663218.
(2) 3-Phosphonooxypyruvate <=> O-Phospho-L-serine. O-Phospho-L-serine + 2-Oxoglutarate <=> 3-Phosphonooxypyruvate + L-Glutamate (R04173, EC 2.6.1.52). Catalysed by phosphoserine aminotransferase: 663325.
(3) O-Phospho-L-serine => L-Serine. O-Phospho-L-serine + H2O <=> L-Serine + Orthophosphate (R00582, EC 3.1.3.3). Catalysed by phosphoserine phosphatase: aay (659777).

Glycine cleavage system (module M00621, complete in this genome)
(1) Glycine + Lipoylprotein <=> [Protein]-S8-aminomethyldihydrolipoyllysine + CO2 (R03425, EC 1.4.4.2). Catalysed by glycine cleavage system P protein (glycine dehydrogenase): 658613.
(2) [Protein]-S8-aminomethyldihydrolipoyllysine + Tetrahydrofolate <=> Dihydrolipoylprotein + 5,10-Methylenetetrahydrofolate + Ammonia (R04125, EC 2.1.2.10). Catalysed by glycine cleavage system T protein (aminomethyltransferase): 663354.
(3) Dihydrolipoylprotein => Lipoylprotein. Dihydrolipoylprotein + NAD+ <=> Lipoylprotein + NADH + H+ (R03815, EC 1.8.1.4). Catalysed by dihydrolipoyl dehydrogenase: dld (657528).
(4) From the substrate of step 2: Glycine + Tetrahydrofolate => Ammonia + 5,10-Methylenetetrahydrofolate. Glycine + Tetrahydrofolate + NAD+ <=> 5,10-Methylenetetrahydrofolate + Ammonia + CO2 + NADH + H+ (R01221, EC 1.4.1.27). Catalysed by glycine cleavage system P protein (glycine dehydrogenase): 658613; dihydrolipoyl dehydrogenase: dld; glycine cleavage system T protein (aminomethyltransferase): 663354; glycine cleavage system H protein: ppl (657447).

Cysteine biosynthesis, homocysteine + serine => cysteine (module M00338, complete in this genome)
(1) L-Serine + L-Homocysteine => L-Cystathionine. L-Serine + L-Homocysteine <=> L-Cystathionine + H2O (R01290, EC 4.2.1.22). Catalysed by cystathionine beta-synthase: Cbs (656954).
(2) L-Cystathionine <=> L-Cysteine. L-Cystathionine + H2O <=> L-Cysteine + Ammonia + 2-Oxobutanoate (R01001, EC 4.4.1.1). Catalysed by cystathionine gamma-lyase: Cth (661175).

Further reactions
Glycine <=> L-Serine. 5,10-Methylenetetrahydrofolate + Glycine + H2O <=> Tetrahydrofolate + L-Serine (R00945, EC 2.1.2.1). Catalysed by glycine hydroxymethyltransferase: Shmt (655825).
L-Serine => Pyruvate. L-Serine <=> Pyruvate + Ammonia (R00220, EC 4.3.1.19). Catalysed by threonine dehydratase: Srr (659253).
Sarcosine => Glycine. Sarcosine + Tetrahydrofolate + Electron-transferring flavoprotein <=> Glycine + 5,10-Methylenetetrahydrofolate + Reduced electron-transferring flavoprotein (R00611, EC 1.5.8.3). Catalysed by sarcosine dehydrogenase: Sardh (656849).
Betaine aldehyde => Betaine. Betaine aldehyde + NAD+ + H2O <=> Betaine + NADH + 2 H+ (R02565, EC 1.2.1.8). Catalysed by aldehyde dehydrogenase family 7 member A1: Aldh7A1 (658395).
Betaine aldehyde => Betaine. Betaine aldehyde + NADP+ + H2O <=> Betaine + NADPH + 2 H+ (R02566, EC 1.2.1.8). Catalysed by aldehyde dehydrogenase family 7 member A1: Aldh7A1.
L-Threonine <=> Glycine. L-Threonine <=> Glycine + Acetaldehyde (R00751, EC 4.1.2.48). Catalysed by threonine aldolase: 659017.
Glycine => Glyoxylate. Glycine + H2O + Oxygen <=> Glyoxylate + Ammonia + Hydrogen peroxide (R00366, EC 1.4.3.3). Catalysed by D-amino-acid oxidase: Daao2 (663711).
Glycine <=> Sarcosine. S-Adenosyl-L-methionine + Glycine <=> S-Adenosyl-L-homocysteine + Sarcosine (R00367, EC 2.1.1.20). Catalysed by glycine N-methyltransferase: 662371, Gnmt (662005).
Aminoacetone => Methylglyoxal. Aminoacetone + H2O + Oxygen <=> Methylglyoxal + Ammonia + Hydrogen peroxide (R02529, EC 1.4.3.4). Catalysed by monoamine oxidase: shps (103314476).
Glycine <=> Glyoxylate. Glycine + 2-Oxoglutarate <=> Glyoxylate + L-Glutamate (R00372, EC 2.6.1.44). Catalysed by alanine-glyoxylate transaminase / (R)-3-amino-2-methylpropionate-pyruvate transaminase: 658321; alanine-glyoxylate transaminase / serine-glyoxylate transaminase / serine-pyruvate transaminase: 657288, 657046, 657363.
Glycine => 5-Aminolevulinate. Succinyl-CoA + Glycine <=> 5-Aminolevulinate + CoA + CO2 (R00830, EC 2.3.1.37). Catalysed by 5-aminolevulinate synthase: Alas (655127).
Glycine <=> L-Allothreonine. L-Allothreonine <=> Glycine + Acetaldehyde (R06171, EC 4.1.2.48). Catalysed by threonine aldolase: 659017.
L-Threonine => 2-Oxobutanoate. L-Threonine <=> 2-Oxobutanoate + Ammonia (R00996, EC 4.3.1.19). Catalysed by threonine dehydratase: Srr.
L-Serine <=> Hydroxypyruvate. L-Serine + Pyruvate <=> Hydroxypyruvate + L-Alanine (R00585, EC 2.6.1.51). Catalysed by alanine-glyoxylate transaminase / serine-glyoxylate transaminase / serine-pyruvate transaminase: 657288, 657046, 657363.
L-Serine <=> Glycine. L-Serine + Glyoxylate <=> Hydroxypyruvate + Glycine (R00588, EC 2.6.1.45). Catalysed by alanine-glyoxylate transaminase / serine-glyoxylate transaminase / serine-pyruvate transaminase: 657288, 657046, 657363.
L-Serine => L-Cysteine. L-Serine + Hydrogen sulfide <=> L-Cysteine + H2O (R00891, EC 4.2.1.22). Catalysed by cystathionine beta-synthase: Cbs.
D-Glycerate <=> Hydroxypyruvate. D-Glycerate + NAD+ <=> Hydroxypyruvate + NADH + H+ (R01388, EC 1.1.1.81). Catalysed by glyoxylate/hydroxypyruvate reductase: 662063, 656453.
D-Glycerate <=> Hydroxypyruvate. D-Glycerate + NADP+ <=> Hydroxypyruvate + NADPH + H+ (R01392, EC 1.1.1.79, 1.1.1.81). Catalysed by glyoxylate/hydroxypyruvate reductase: 662063, 656453.
D-Glycerate => 2-Phospho-D-glycerate. D-Glycerate + ATP <=> 2-Phospho-D-glycerate + ADP (R08572, EC 2.7.1.165). Catalysed by glycerate 2-kinase: 662704.
2-Phospho-D-glycerate <=> 3-Phospho-D-glycerate (R01518, EC 5.4.2.11). Catalysed by 2,3-bisphosphoglycerate-dependent phosphoglycerate mutase: 659747, 657070.

Modules complete in this genome
Serine biosynthesis, glycerate-3P => serine (M00020)
Cysteine biosynthesis, homocysteine + serine => cysteine (M00338)
Glycine cleavage system (M00621)
